# Protein modification > phosphorylation > protein serine/threonine phosphatase superfamily > PPP Fe-Zn-dependent phosphatase families

Organism: Trifolium pratense
Source: MapMan bin assignment (PLAZA 5.0)

Protein modification > phosphorylation > protein serine/threonine phosphatase superfamily > PPP Fe-Zn-dependent phosphatase families > PP1-class phosphatase (8):
TPR.G25180, TPR.G25844, TPR.G30719, TPR.G1628, TPR.G32294, TPR.G26561, TPR.G12970, TPR.G6925

Protein modification > phosphorylation > protein serine/threonine phosphatase superfamily > PPP Fe-Zn-dependent phosphatase families > PP2A-class  phosphatase complexes (23):
- TPR.G21014
- TPR.G2431
- TPR.G6957
- TPR.G18319
- TPR.G26708
- TPR.G24240
- TPR.G36284
- TPR.G10080
- TPR.G14635
- TPR.G36396
- TPR.G35238
- TPR.G20086
- TPR.G26757
- TPR.G34691
- TPR.G36527
- TPR.G26278
- TPR.G26318
- TPR.G32837
- TPR.G6548
- TPR.G22329
- TPR.G32284
- TPR.G11881
- TPR.G33371

Protein modification > phosphorylation > protein serine/threonine phosphatase superfamily > PPP Fe-Zn-dependent phosphatase families > PP4-class phosphatase complex (4):
- TPR.G5761
- TPR.G16858
- TPR.G30649
- TPR.G39567

Protein modification > phosphorylation > protein serine/threonine phosphatase superfamily > PPP Fe-Zn-dependent phosphatase families > PP5-class phosphatase (1):
TPR.G1867

Protein modification > phosphorylation > protein serine/threonine phosphatase superfamily > PPP Fe-Zn-dependent phosphatase families > PP6-class phosphatase (1):
TPR.G34247

Protein modification > phosphorylation > protein serine/threonine phosphatase superfamily > PPP Fe-Zn-dependent phosphatase families > PP7-class phosphatase (1):
TPR.G35829

Protein modification > phosphorylation > protein serine/threonine phosphatase superfamily > PPP Fe-Zn-dependent phosphatase families > PPKL-class phosphatase (BSU/BSL) (3):
- TPR.G4172
- TPR.G16950
- TPR.G4608

Protein modification > phosphorylation > protein serine/threonine phosphatase superfamily > PPP Fe-Zn-dependent phosphatase families > Shewanella-like phosphatase (SLP) (3):
TPR.G29139, TPR.G15619, TPR.G648

Identifier: 18.4.25.1
Parent bin: Protein modification > phosphorylation > protein serine/threonine phosphatase superfamily
Child terms with annotated genes: Protein modification > phosphorylation > protein serine/threonine phosphatase superfamily > PPP Fe-Zn-dependent phosphatase families > PP1-class phosphatase (8); Protein modification > phosphorylation > protein serine/threonine phosphatase superfamily > PPP Fe-Zn-dependent phosphatase families > PP2A-class  phosphatase complexes (23); Protein modification > phosphorylation > protein serine/threonine phosphatase superfamily > PPP Fe-Zn-dependent phosphatase families > PP4-class phosphatase complex (4); Protein modification > phosphorylation > protein serine/threonine phosphatase superfamily > PPP Fe-Zn-dependent phosphatase families > PP5-class phosphatase (1); Protein modification > phosphorylation > protein serine/threonine phosphatase superfamily > PPP Fe-Zn-dependent phosphatase families > PP6-class phosphatase (1); Protein modification > phosphorylation > protein serine/threonine phosphatase superfamily > PPP Fe-Zn-dependent phosphatase families > PP7-class phosphatase (1); Protein modification > phosphorylation > protein serine/threonine phosphatase superfamily > PPP Fe-Zn-dependent phosphatase families > PPKL-class phosphatase (BSU/BSL) (3); Protein modification > phosphorylation > protein serine/threonine phosphatase superfamily > PPP Fe-Zn-dependent phosphatase families > Shewanella-like phosphatase (SLP) (3)
